Organism: Utricularia gibba
Source: MapMan bin assignment (PLAZA 5.0)

Factor (3):
unitig_0.g1006, unitig_0.g800, unitig_61.g26149

Factor (1):
unitig_37.g12650

Factor (3):
unitig_0.g1321, unitig_52.g17222, unitig_699.g19761

Factor (2):
unitig_578.g15912, unitig_899.g15026

MapMan bin: Protein biosynthesis > organelle machinery > translation elongation
Identifier: 17.7.4
Parent bin: Protein biosynthesis > organelle machinery
Child terms with annotated genes: Protein biosynthesis > organelle machinery > translation elongation > elongation factor (EF-Tu) (3); Protein biosynthesis > organelle machinery > translation elongation > elongation factor (EF-Ts) (1); Protein biosynthesis > organelle machinery > translation elongation > elongation factor (EF-G) (3); Protein biosynthesis > organelle machinery > translation elongation > elongation factor (EF-P) (2)
